# Xylene degradation - Aneurinibacillus thermoaerophilus
KEGG pathway athe00622
Organism: Aneurinibacillus thermoaerophilus (Prokaryotes > Bacteria > Bacilli > Aneurinibacillus)
Projected from a reference pathway through KEGG orthologs, so not all of it need apply to this organism.
Class: Metabolism > Xenobiotics biodegradation and metabolism

## Reactions
- 2-Hydroxy-2,4-pentadienoate => 4-Hydroxy-2-oxopentanoate. 2-Hydroxy-2,4-pentadienoate + H2O <=> 4-Hydroxy-2-oxopentanoate (R02601, EC 4.2.1.80). Catalysed by 2-keto-4-pentenoate hydratase: K3F53_07225.
- 4-Hydroxy-2-oxopentanoate => Pyruvate + Acetaldehyde. Acetaldehyde + Pyruvate <=> 4-Hydroxy-2-oxopentanoate (R00750, EC 4.1.3.39). Catalysed by 4-hydroxy 2-oxovalerate aldolase: dmpG (K3F53_07235), K3F53_07365.
- Acetaldehyde <=> Acetyl-CoA. Acetaldehyde + CoA + NAD+ <=> Acetyl-CoA + NADH + H+ (R00228, EC 1.2.1.10). Catalysed by acetaldehyde dehydrogenase: K3F53_07230.
- 2-Hydroxy-5-methyl-cis,cis-muconic semialdehyde => 2-Hydroxy-5-methyl-cis,cis-muconate. 2-Hydroxy-5-methyl-cis,cis-muconic semialdehyde + NAD+ + H2O <=> 2-Hydroxy-5-methyl-cis,cis-muconate + NADH + H+ (R05353, EC 1.2.1.85). Catalysed by aminomuconate-semialdehyde/2-hydroxymuconate-6-semialdehyde dehydrogenase: K3F53_07220.
- 2-Oxo-5-methyl-cis-muconate => 2-Hydroxy-cis-hex-2,4-dienoate. 2-Oxo-5-methyl-cis-muconate <=> 2-Hydroxy-cis-hex-2,4-dienoate + CO2 (R05374, EC 4.1.1.77). Catalysed by 2-oxo-3-hexenedioate decarboxylase: K3F53_07240.
